Organism: Micromonospora pallida. Proteins placed by automatic annotation (unreviewed entries).

Sub-pathway: 4-amino-2-methyl-5-diphosphomethylpyrimidine from 5-amino-1-(5-phospho-D-ribosyl)imidazole
Step 2 of 3: hydroxymethylpyrimidine kinase (EC 2.7.1.49); phosphooxymethylpyrimidine kinase (EC 2.7.4.7). Genes: GA0074692_6002 (A0A1C6TGD0)
  4-amino-5-hydroxymethyl-2-methylpyrimidine + ATP = 4-amino-2-methyl-5-(phosphooxymethyl)pyrimidine + ADP + H(+) [RHEA:23096]
  4-amino-2-methyl-5-(phosphooxymethyl)pyrimidine + ATP = 4-amino-2-methyl-5-(diphosphooxymethyl)pyrimidine + ADP [RHEA:19893]

Sub-pathway: thiamine phosphate from 4-amino-2-methyl-5-diphosphomethylpyrimidine and 4-methyl-5-(2-phosphoethyl)-thiazole
Step 1 of 1: thiamine phosphate synthase (EC 2.5.1.3). Genes: thiE (GA0074692_5997, A0A1C6TGB9)
  2-(2-carboxy-4-methylthiazol-5-yl)ethyl phosphate + 4-amino-2-methyl-5-(diphosphooxymethyl)pyrimidine + 2 H(+) = thiamine phosphate + CO2 + diphosphate [RHEA:47848]
  2-[(2R,5Z)-2-carboxy-4-methylthiazol-5(2H)-ylidene]ethyl phosphate + 4-amino-2-methyl-5-(diphosphooxymethyl)pyrimidine + 2 H(+) = thiamine phosphate + CO2 + diphosphate [RHEA:47844]
  4-methyl-5-(2-phosphooxyethyl)-thiazole + 4-amino-2-methyl-5-(diphosphooxymethyl)pyrimidine + H(+) = thiamine phosphate + diphosphate [RHEA:22328]

Not placed at a step:
Member: glycine oxidase (EC 1.4.3.19). Genes: GA0074692_5998 (A0A1C6TGC9)
  glycine + O2 + H2O = glyoxylate + H2O2 + NH4(+) [RHEA:11532]
Member: phosphomethylpyrimidine synthase (EC 4.1.99.17). Genes: thiC (GA0074692_6003, A0A1C6TGD9)
  5-amino-1-(5-phospho-beta-D-ribosyl)imidazole + S-adenosyl-L-methionine = 4-amino-2-methyl-5-(phosphooxymethyl)pyrimidine + CO + 5'-deoxyadenosine + formate + L-methionine + 3 H(+) [RHEA:24840]
Member: thiazole synthase (EC 2.8.1.10). Genes: GA0074692_2336 (A0A1C6SDG7), thiG (GA0074692_6000, A0A1C6TGC7)
  [ThiS sulfur-carrier protein]-C-terminal-Gly-aminoethanethioate + 2-iminoacetate + 1-deoxy-D-xylulose 5-phosphate = [ThiS sulfur-carrier protein]-C-terminal Gly-Gly + 2-[(2R,5Z)-2-carboxy-4-methylthiazol-5(2H)-ylidene]ethyl phosphate + 2 H2O + H(+) [RHEA:26297]

Pathway: thiamine diphosphate biosynthesis (cofactor biosynthesis) in Micromonospora pallida.
